Organism: Magnetococcus marinus MC-1, genome GCF_000014865.1 (Alphaproteobacteria); 12 of 16 orthologous groups of one pathway present.

- RsmA, 16S rRNA A1518 and A1519 N6-dimethyltransferase RsmA/KsgA/DIM1 (COG0030; EC 2.1.1.182): MMC1_RS11920 (WP_011713946.1, 279 aa)
- RsmB, 16S rRNA C967 or C1407 C5-methylase, RsmB/RsmF family (COG0144; EC 2.1.1.176): MMC1_RS17765 (WP_011715010.1, 404 aa), MMC1_RS18855 (WP_011715206.1, 452 aa)
- RsmC, 16S rRNA G1207 or 23S rRNA G1835 methylase RsmC/RlmG (COG2813; EC 2.1.1.172;EC 2.1.1.174): MMC1_RS11360 (WP_011713839.1, 369 aa), MMC1_RS19035 (WP_011715240.1, 356 aa)
- RsmD, 16S rRNA G966 N2-methylase RsmD (COG0742; EC 2.1.1.171): MMC1_RS07320 (WP_011713097.1, 195 aa)
- RsmE, 16S rRNA U1498 N3-methylase RsmE (COG1385; EC 2.1.1.193): MMC1_RS01240 (WP_011711937.1, 248 aa), MMC1_RS08015 (WP_049757641.1, 223 aa)
- RsmG, 16S rRNA G527 N7-methylase RsmG (COG0357; EC 2.1.1.170): MMC1_RS19305 (WP_160162745.1, 209 aa)
- RmsH, 16S rRNA C1402 N4-methylase RsmH (COG0275; EC 2.1.1.199): MMC1_RS03890 (WP_011712442.1, 313 aa)
- RsmI, 16S rRNA C1402 (ribose-2'-O) methylase RsmI (COG0313; EC 2.1.1.198): MMC1_RS16890 (WP_081436333.1, 286 aa)
- RimM, 16S rRNA maturation factor RimM (COG0806): MMC1_RS02610 (WP_011712197.1, 177 aa)
- RsuA, 16S rRNA U516 or 23S rRNA U2605 pseudouridylate synthase RsuA (COG1187; EC 5.4.99.19): MMC1_RS05315 (WP_011712713.1, 332 aa)
- YbeY, 16S rRNA maturation RNase YbeY (COG0319): MMC1_RS07345 (WP_227665305.1, 169 aa)
- RlmE, 16S rRNA U1369 methylase RlmE/FtsJ (COG0293): MMC1_RS15450 (WP_011714571.1, 214 aa)
Not found in this genome: IMP4 (COG2136), Nop10 (COG2260), Tsr3 (COG2042), GAR1 (COG3277)

Pathway or system: 16S rRNA modification.
